Pathway: RNA polymerase - Stutzerimonas decontaminans
KEGG pathway pstu03020
Organism: Stutzerimonas decontaminans (Prokaryotes > Bacteria > other Gammaproteobacteria > Stutzerimonas)
Derived from the reference map by orthology, which does not show that the pathway is active here.
Class: Genetic Information Processing > Transcription

Genes
rpoB (UIB01_18275): DNA-directed RNA polymerase subunit beta [K03043; EC 2.7.7.6]
UIB01_18270: DNA-directed RNA polymerase subunit beta' [K03046; EC 2.7.7.6]
UIB01_18115: DNA-directed RNA polymerase subunit alpha [K03040; EC 2.7.7.6]
UIB01_19310: DNA-directed RNA polymerase subunit omega [K03060; EC 2.7.7.6]
